Glycerolipid metabolism - Vibrio kanaloae
KEGG pathway vka00561
Organism: Vibrio kanaloae (Prokaryotes > Bacteria > other Gammaproteobacteria > Vibrio)
Derived from the reference map by orthology, which does not show that the pathway is active here.
Class: Metabolism > Lipid metabolism

## Acylglycerol degradation (module M00098, partly present)
(1) Triacylglycerol => 1,2-Diacyl-sn-glycerol. Triacylglycerol + H2O <=> 1,2-Diacyl-sn-glycerol + Fatty acid (R02250, EC 3.1.1.3). Catalysed by triacylglycerol lipase: BTD91_18170.
(2) 1,2-Diacyl-sn-glycerol => 1-Acylglycerol. 1,2-Diacyl-sn-glycerol + H2O <=> 1-Acylglycerol + Fatty acid (R02687, EC 3.1.1.3). Catalysed by triacylglycerol lipase: BTD91_18170.
(3) 1-Acylglycerol => Glycerol. Reaction R01351. No gene is listed for this step.

## Further reactions
  sn-Glycerol 3-phosphate => 1-Acyl-sn-glycerol 3-phosphate. sn-Glycerol 3-phosphate + Acyl-CoA <=> 1-Acyl-sn-glycerol 3-phosphate + CoA (R00851, EC 2.3.1.15). Catalysed by glycerol-3-phosphate O-acyltransferase: plsB (BTD91_06975).
  1-Acyl-sn-glycerol 3-phosphate => Phosphatidate. Phosphatidate + CoA <=> 1-Acyl-sn-glycerol 3-phosphate + Acyl-CoA (R02241, EC 2.3.1.51). Catalysed by 1-acyl-sn-glycerol-3-phosphate acyltransferase: BTD91_08225, BTD91_09675.
  Glycerol => sn-Glycerol 3-phosphate. ATP + Glycerol <=> ADP + sn-Glycerol 3-phosphate (R00847, EC 2.7.1.30). Catalysed by glycerol kinase: glpK (BTD91_17840).
  Acyl phosphate + sn-Glycerol 3-phosphate => 1-Acyl-sn-glycerol 3-phosphate. Acyl phosphate + sn-Glycerol 3-phosphate <=> 1-Acyl-sn-glycerol 3-phosphate + Orthophosphate (R12241, EC 2.3.1.275). Catalysed by acyl phosphate:glycerol-3-phosphate acyltransferase: plsY (BTD91_04320).
  1,2-Diacyl-sn-glycerol => Phosphatidate. ATP + 1,2-Diacyl-sn-glycerol <=> ADP + Phosphatidate (R02240, EC 2.7.1.107). Catalysed by diacylglycerol kinase (ATP): BTD91_06980.
  D-Glycerate => 2-Phospho-D-glycerate. D-Glycerate + ATP <=> 2-Phospho-D-glycerate + ADP (R08572, EC 2.7.1.165). Catalysed by glycerate 2-kinase: BTD91_17930; glycerate 2-kinase: BTD91_16595.
  Acyl-[acyl-carrier protein] => Acyl phosphate. Acyl-[acyl-carrier protein] + Orthophosphate <=> Acyl phosphate + Acyl-carrier protein (R12240, EC 2.3.1.274). Catalysed by phosphate acyltransferase: plsX (BTD91_01480).
